Nicotinate metabolism

Organism: Gallus gallus
Source: Reactome R-GGA-196807; GO: nicotinate metabolic process (GO:1901847)

Inferred computationally, by protein orthology, from the curated human pathway; names of forms and residue numbers follow that pathway's proteins.

Evidence (PubMed): 33353981, 14704851, 32595066

Part of: Metabolism of water-soluble vitamins and cofactors

Steps, following the curated links (steps without a link are placed after those that make their inputs):

Step 1: BST1 hydrolyzes NAD+ to yield NAM and ADP-ribose
NAD + H2O → NAM + ADP-ribose + H+
Compartment: extracellular region
Catalyst: BST1 dimer [plasma membrane], NAD+ nucleosidase activity, cyclic ADP-ribose generating (EC 3.2.2.6)
Where:
  NAM = nicotinamide
  ADP-ribose = ADP-D-ribose(2-)
  BST1 dimer = complex of 2 BST1
Evidence (PubMed): 11866528

Step 2: CD38 hydrolyses NAD+ to NAM and ADP-ribose
NAD + H2O → NAM + ADP-ribose + H+
Compartment: extracellular region
Catalyst: CD38 [plasma membrane], NAD+ nucleosidase activity, cyclic ADP-ribose generating (EC 3.2.2.6)
Evidence (PubMed): 8527488, 10331643, 16690024, 22822066

Step 3: NAMPT transfers PRIB to NAM to form NAMN
PRPP + H+ + NAM → PPi + NAMN
Compartment: cytosol
Catalyst: NAMPT (NAMPTP1), nicotinamide phosphoribosyltransferase activity (EC 2.4.2.12)
Where:
  PRPP = 5-O-phosphonato-alpha-D-ribofuranosyl diphosphate(5-)
  NAMN = nicotinate D-ribonucleotide(2-)
Evidence (PubMed): 15381699, 8289818
Next: step 11, step 7, step 10

Step 4: QPRT transfers PRIB to QUIN to form NAMN
PRPP + 2 H+ + QUIN → CO2 + PPi + NAMN
Compartment: cytosol
Catalyst: QPRT, nicotinate-nucleotide diphosphorylase (carboxylating) activity (EC 2.4.2.19)
Where:
  QUIN = quinolinate(2-)
Evidence (PubMed): 9473669, 17868694
Next: step 11, step 7, step 10

Step 5: NAR + ATP(4-) => NAMN + ADP(3-) + H+
NAR + ATP → ADP + H+ + NAMN
Compartment: cytosol
Catalyst: NMRK1, nicotinate riboside kinase activity (EC 2.7.1.173)
Where:
  NAR = D-ribosylnicotinate
Evidence (PubMed): 19531469, 21504897, 17914902
Next: step 11, step 7, step 10

Step 6: NAR + ATP(4-) => NAMN + ADP(3-) + H+
NAR + ATP → ADP + H+ + NAMN
Compartment: cytosol
Catalyst: NMRK2, nicotinate riboside kinase activity (EC 2.7.1.173)
Evidence (PubMed): 19531469, 21504897, 10613898, 17914902
Next: step 11, step 7, step 10

Step 7: NMNAT2 transfers an adenylyl group from ATP to NAMN to yield NAAD
ATP + H+ + NAMN → NAAD + PPi
Compartment: cytosol
Catalyst: NMNAT2:Mg2+ [Golgi membrane], nicotinate-nucleotide adenylyltransferase activity (EC 2.7.7.18)
Where:
  NAAD = deamido-NAD(2-)
  NMNAT2:Mg2+ = complex of NMNAT2, Mg2+
Evidence (PubMed): 12359228, 14516279, 16118205, 17402747
Next: step 8

Step 8: Amidation of deamino-NAD+ to NAD+
L-Gln + ATP + NAAD + H2O → NAD + L-Glu + H+ + PPi + AMP
Compartment: cytosol
Catalyst: NADSYN1 hexamer, NAD+ synthase (glutamine-hydrolyzing) activity (EC 6.3.5.1)
Where:
  L-Gln = L-glutamine zwitterion
  L-Glu = L-glutamate(1-)
  NADSYN1 hexamer = complex of 6 NADSYN1
Evidence (PubMed): 12547821
Next: step 9

Step 9: NAD+ is phosphorylated to NADP+
NAD + ATP → ADP + H+ + NADP+
Compartment: cytosol
Catalyst: NADK:Zn2+ tetramer, NAD+ kinase activity (EC 2.7.1.23)
Where:
  NADK:Zn2+ tetramer = complex of Zn2+, 4 NADK
Evidence (PubMed): 11594753

Step 10: NMNAT1 transfers an adenylyl group from ATP to NAMN to yield NAAD
NAMN + ATP + H+ → NAAD + PPi
Compartment: nucleoplasm
Catalyst: 6xNMNAT1:6xZn2+, nicotinate-nucleotide adenylyltransferase activity (EC 2.7.7.18)
Where:
  6xNMNAT1:6xZn2+ = complex of 6 Zn2+, 6 NMNAT1
Evidence (PubMed): 11788603, 11248244, 16118205, 17402747

Step 11: NMNAT3 transfers an adenylyl group from ATP to NAMN to yield NAAD
ATP + H+ + NAMN → NAAD + PPi
Compartment: mitochondrial matrix
Catalyst: 4xNMNAT3:4xMg2+, nicotinate-nucleotide adenylyltransferase activity (EC 2.7.7.18)
Where:
  4xNMNAT3:4xMg2+ = complex of 4 NMNAT3, 4 Mg2+
Evidence (PubMed): 12574164, 16118205, 17402747

Step 12: NT5E:Zn2+ hydrolyses NAD+
NAD + H2O → NMN + Pi + AMP + 2 H+
Compartment: extracellular region
Catalyst: NT5E:Zn2+ dimer [plasma membrane], 5'-nucleotidase activity (EC 3.1.3.5)
Where:
  NT5E:Zn2+ dimer = complex of 2 Zn2+, 2 NT5E
Evidence (PubMed): 21933152, 1637327, 2129526

Step 13: NR + ATP(4-) => NMN + ADP(3-) + H+
ATP + NR → ADP + NMN + H+
Compartment: cytosol
Catalyst: NMRK1, ribosylnicotinamide kinase activity (EC 2.7.1.22)
Where:
  NR = N-ribosylnicotinamide
Evidence (PubMed): 19531469, 21504897, 33353981, 8809081, 15137942, 17914902
Next: step 16

Step 14: NT5E:Zn2+ hydrolyses NMN
NMN + H2O → Pi + NR
Compartment: extracellular region
Catalyst: NT5E:Zn2+ dimer [plasma membrane], 5'-nucleotidase activity (EC 3.1.3.5)
Evidence (PubMed): 21933152, 1637327, 2129526
Follows, from another pathway: UDP + H2O => UMP + phosphate + H(+) (in Phosphate bond hydrolysis by NTPDase proteins)

Step 15: NR + ATP(4-) => NMN + ADP(3-) + H+
ATP + NR → ADP + NMN + H+
Compartment: cytosol
Catalyst: NMRK2, ribosylnicotinamide kinase activity (EC 2.7.1.22)
Evidence (PubMed): 19531469, 21504897, 33353981, 10613898, 15137942, 17914902
Next: step 16

Step 16: NMNAT2 transfers an adenylyl group from ATP to NMN to yield NAD+
NMN + ATP + H+ → NAD + PPi
Compartment: cytosol
Catalyst: NMNAT2:Mg2+ [Golgi membrane], nicotinamide-nucleotide adenylyltransferase activity (EC 2.7.7.1)
Evidence (PubMed): 20388704, 12359228, 14516279, 16118205, 17402747

Step 17: (6R)-NADHX => (6S)-NADHX
R-NADPHX → S-NADPHX
Compartment: mitochondrial matrix
Catalyst: APOA1BP dimer, NAD(P)HX epimerase activity (EC 5.1.99.6)
Where:
  R-NADPHX = (R)-NADHX(2-)
  S-NADPHX = (S)-NADHX(2-)
  APOA1BP dimer = complex of 2 APOA1BP
Evidence (PubMed): 11991719, 21994945
Next: step 18

Step 18: CARKD dehydrates S-NAD(P)HX to NADPH
S-NADPHX + ATP → NADPH + ADP + 3 H+ + Pi
Compartment: mitochondrial matrix
Catalyst: CARKD (NAXD), ATP-dependent NAD(P)H-hydrate dehydratase activity (EC 4.2.1.93)
Evidence (PubMed): 21994945

Step 19: NAD(+)(in) = NAD(+)(out)
NAD [cytosol] → NAD [mitochondrial matrix]
Catalyst: SLC25A51 [mitochondrial inner membrane], NAD transmembrane transporter activity
Evidence (PubMed): 33087354, 32906142
Next: step 20

Step 20: NAD(+) + ATP => ADP + NADP(+) + H(+)
NAD + ATP → ADP + H+ + NADP+
Compartment: mitochondrial matrix
Catalyst: NADK2 dimer, NAD+ kinase activity (EC 2.7.1.23)
Where:
  NADK2 dimer = complex of 2 NADK2
Evidence (PubMed): 24847004, 23212377

Step 21: acetate(out) + 2 Na(+)(out) = acetate(in) + 2 Na(+)(in)
monocarboxylates transported by SLC5A8 [extracellular region] + 2 Na+ [extracellular region] → monocarboxylates transported by SLC5A8 [cytosol] + 2 Na+ [cytosol]
Catalyst: SLC5A8 [plasma membrane], monocarboxylic acid transmembrane transporter activity
Where:
  monocarboxylates transported by SLC5A8 = any of LACT, CH3COO-, BUT, C2H5COO-, PYR, NCA
  LACT = (S)-lactic acid
  CH3COO- = acetic acid
  BUT = butyrate
  C2H5COO- = propionic acid
  PYR = pyruvate
  NCA = nicotinate
Evidence (PubMed): 33353981, 14966140, 15090606
Follows, from another pathway: SLC22A12 exchanges extracellular urate for cytosolic LACT (in Organic anion transport by SLC22 transporters); lactate + H+ [cytosol] <=> lactate + H+ [extracellular] (in Proton-coupled monocarboxylate transport)
Next: step 23
Leads on, in another pathway, to: SLC22A12 exchanges extracellular urate for cytosolic LACT (in Organic anion transport by SLC22 transporters)

Step 22: SLC22A13 exchanges extracellular NCA for cytosolic urate
urate [cytosol] + NCA [extracellular region] → urate [extracellular region] + NCA [cytosol]
Catalyst: SLC22A13 [plasma membrane], nicotinate transmembrane transporter activity
Where:
  urate = 7,9-dihydro-1H-purine-2,6,8(3H)-trione
Evidence (PubMed): 18411268
Next: step 23

Step 23: NAPRT1 dimer transfers PRIB to NCA to form NAMN
PRPP + ATP + NCA + H2O → ADP + PPi + Pi + NAMN
Compartment: cytosol
Catalyst: NAPRT1 dimer, nicotinate phosphoribosyltransferase activity (EC 6.3.4.21)
Activators (+): Mg2+
Where:
  NAPRT1 dimer = complex of 2 NAPRT
Evidence (PubMed): 13563527, 4349867, 17604275

Step 24: NUDT12 hydrolyses NADH to NMNH
H2O + NADH → AMP + 2 H+ + NMNH
Compartment: peroxisomal matrix
Catalyst: NUDT12, NADH pyrophosphatase activity (EC 3.6.1.22)
Evidence (PubMed): 12790796

Step 25: RNLS:FAD oxidises dh-beta-NAD to NAD+
dh-beta-NAD + O2 + H+ → NAD + H2O2
Compartment: extracellular region
Catalyst: RNLS:FAD, oxidoreductase activity, acting on NAD(P)H (EC 1.6)
Where:
  dh-beta-NAD = any of 1,2-dh-beta-NAD, 1,6-dh-beta-NAD
  1,2-dh-beta-NAD = 2-hydro-beta-NAD(2-)
  1,6-dh-beta-NAD = 6-hydro-beta-NAD(2-)
  RNLS:FAD = complex of FAD, RNLS
Evidence (PubMed): 21699903, 25531177

Participating genes (21): APOA1BP, BST1, CD38, NADK, NADK2, NADSYN1, NAMPTP1, NAPRT, NAXD, NMNAT1, NMNAT2, NMNAT3, NMRK1, NMRK2, NT5E, NUDT12, QPRT, RNLS, SLC22A13, SLC25A51, SLC5A8